One subsystem of Path2Models BMID000000141820, a genome-scale metabolic model of Azospirillum sp. (strain B510): 28 reactions and 32 genes.
The model assigns no subsystems; reactions are grouped by the KEGG pathway of their KEGG reaction, so a group may be only a fragment of its pathway. Arrows are two-way because the pipeline did not curate directions.

1. 5,10-methylenetetrahydrofolate,NADPH:dUMP C-methyltransferase, EC 2.1.1.148
   H(+) + (6R)-5,10-methylenetetrahydrofolate + dUMP + NADPH ⇌ dTMP + NADP(+) + (6S)-5,6,7,8-tetrahydrofolate  (intracellular)
   Genes: AZL_019310 or MetaCyc_GBYD_1961_MONOMER

2. 5,10-Methylenetetrahydrofolate:dUMP C-methyltransferase, EC 2.1.1.45
   (6R)-5,10-methylenetetrahydrofolate + dUMP ⇌ dTMP + dihydrofolate(2-)  (intracellular)
   Genes: MetaCyc_GBYD_16_MONOMER

3. 5,6,7,8-tetrahydrofolate:NAD+ oxidoreductase, EC 1.5.1.3
   H(+) + NADH(2-) + dihydrofolate(2-) ⇌ (6S)-5,6,7,8-tetrahydrofolate + NAD(+)  (intracellular)
   Genes: AZL_000160

4. dihydrofolate:NAD+ oxidoreductase, EC 1.5.1.3
   H(+) + NADH(2-) + folate ⇌ dihydrofolate(2-) + NAD(+)  (intracellular)
   Genes: AZL_000160

5. 5,6,7,8-tetrahydrofolate:NADP+ oxidoreductase, EC 1.5.1.3
   H(+) + dihydrofolate(2-) + NADPH ⇌ NADP(+) + (6S)-5,6,7,8-tetrahydrofolate  (intracellular)
   Genes: AZL_000160 or MetaCyc_GBYD_16_MONOMER

6. dihydrofolate:NADP+ oxidoreductase, EC 1.5.1.3
   H(+) + NADPH + folate ⇌ dihydrofolate(2-) + NADP(+)  (intracellular)
   Genes: AZL_000160

7. 5-methyltetrahydrofolate:NADP+ oxidoreductase, EC 1.5.1.20, 1.7.99.5
   H(+) + (6R)-5,10-methylenetetrahydrofolate + NADPH ⇌ 5-methyltetrahydrofolate(2-) + NADP(+)  (intracellular)
   Genes: AZL_009190

8. 5-Methyltetrahydrofolate:L-homocysteine S-methyltransferase, EC 2.1.1.13, 2.1.1.14
   L-methionine zwitterion + (6S)-5,6,7,8-tetrahydrofolate ⇌ homocysteine zwitterion + 5-methyltetrahydrofolate(2-)  (intracellular)
   Genes: AZL_009220 or MetaCyc_GBYD_938_MONOMER

9. 5-methyltetrahydrofolate:NAD+ oxidoreductase, EC 1.5.1.20
   H(+) + NADH(2-) + (6R)-5,10-methylenetetrahydrofolate ⇌ 5-methyltetrahydrofolate(2-) + NAD(+)  (intracellular)
   Genes: AZL_009190 or MetaCyc_GBYD_935_MONOMER

10. 5-methyltetrahydrofolate:ferredoxin oxidoreductase, EC 1.5.7.1
   2 H(+) + 2 reduced ferredoxin + (6R)-5,10-methylenetetrahydrofolate ⇌ 2 oxidized ferredoxin + 5-methyltetrahydrofolate(2-)  (intracellular)
   Genes: AZL_009190

11. Trimethylsulfonium:tetrahydrofolate N-methyltransferase, EC 2.1.1.19
   H(+) + 5-methyltetrahydrofolate(2-) + dimethyl sulfide ⇌ trimethylsulfonium + (6S)-5,6,7,8-tetrahydrofolate  (intracellular)

12. 10-Formyltetrahydrofolate:5'-phosphoribosylglycinamide formyltransferase, EC 2.1.2.2
   H(+) + N(2)-formyl-N(1)-(5-phospho-D-ribosyl)glycinamide(2-) + (6S)-5,6,7,8-tetrahydrofolate ⇌ 10-formyltetrahydrofolate(2-) + N(1)-(5-phospho-D-ribosyl)glycinamide(1-)  (intracellular)
   Genes: AZL_013090 or AZL_c01530 or AZL_002390 or MetaCyc_GBYD_1330_MONOMER

13. 10-Formyltetrahydrofolate:5'-phosphoribosyl-5-amino-4-imidazolecarboxamide formyltransferase, EC 2.1.2.3
   10-formyltetrahydrofolate(2-) + 5-amino-1-(5-phospho-D-ribosyl)imidazole-4-carboxamide(2-) ⇌ 5-formamido-1-(5-phospho-D-ribosyl)imidazole-4-carboxamide(2-) + (6S)-5,6,7,8-tetrahydrofolate  (intracellular)
   Genes: AZL_002390 or AZL_013090 or AZL_c01530 or MetaCyc_GBYD_242_MONOMER

14. 5,10-Methylenetetrahydrofolate:glycine hydroxymethyltransferase, EC 2.1.2.1
   (6R)-5,10-methylenetetrahydrofolate + H2O + glycine ⇌ L-serine + (6S)-5,6,7,8-tetrahydrofolate  (intracellular)
   Genes: AZL_010090 or AZL_a05960 or AZL_c01670 or AZL_015880 or MetaCyc_GBYD_4910_MONOMER or MetaCyc_GBYD_3557_MONOMER or MetaCyc_GBYD_1026_MONOMER

15. S-aminomethyldihydrolipoylprotein:(6S)-tetrahydrofolate aminomethyltransferase (ammonia-forming), EC 2.1.2.10
   NH4(+) + dihydrolipoylprotein + (6R)-5,10-methylenetetrahydrofolate ⇌ (6S)-5,6,7,8-tetrahydrofolate + S(8)-aminomethyldihydrolipoylprotein  (intracellular)
   Genes: AZL_015880 or AZL_010090 or AZL_a05960 or AZL_c01670

16. 10-Formyltetrahydrofolate amidohydrolase, EC 3.5.1.10
   H2O + 10-formyltetrahydrofolate(2-) ⇌ H(+) + formate + (6S)-5,6,7,8-tetrahydrofolate  (intracellular)
   Genes: AZL_a03620 or AZL_a09590 or MetaCyc_GBYD_3315_MONOMER or MetaCyc_GBYD_3929_MONOMER

17. Formate:tetrahydrofolate ligase (ADP-forming), EC 3.5.4.9, 6.3.4.3
   ATP + formate + (6S)-5,6,7,8-tetrahydrofolate ⇌ 10-formyltetrahydrofolate(2-) + ADP + phosphate  (intracellular)
   Genes: AZL_002390 or AZL_013090 or AZL_c01530

18. 5,10-Methenyltetrahydrofolate 5-hydrolase (decyclizing), EC 3.5.4.9, 6.3.4.3
   H2O + (6R)-5,10-methenyltetrahydrofolate ⇌ H(+) + 10-formyltetrahydrofolate(2-)  (intracellular)
   Genes: AZL_026930 or AZL_a09610 or MetaCyc_GBYD_2742_MONOMER

19. 10-Formyltetrahydrofolate:L-methionyl-tRNA N-formyltransferase, EC 2.1.2.9
   (6S)-5,6,7,8-tetrahydrofolate + N-formylmethionyl-tRNA(fMet) ⇌ 10-formyltetrahydrofolate(2-) + Met-tRNA(Met)  (intracellular)
   Genes: AZL_024040 or AZL_a06020

20. R04326, EC 2.1.2.2
   H2O + N(1)-(5-phospho-D-ribosyl)glycinamide(1-) + (6R)-5,10-methenyltetrahydrofolate ⇌ 2 H(+) + N(2)-formyl-N(1)-(5-phospho-D-ribosyl)glycinamide(2-) + (6S)-5,6,7,8-tetrahydrofolate  (intracellular)
   Genes: AZL_013090 or AZL_c01530

21. 5,6,7,8-tetrahydrofolate:NAD+ oxidoreductase, EC 1.5.1.3
   2 H(+) + 2 NADH(2-) + folate ⇌ (6S)-5,6,7,8-tetrahydrofolate + 2 NAD(+)  (intracellular)
   Genes: AZL_000160

22. 5,10-methylenetetrahydrofolate:NAD+ oxidoreductase, EC 1.5.1.15, 1.5.1.5
   (6R)-5,10-methylenetetrahydrofolate + NAD(+) ⇌ NADH(2-) + (6R)-5,10-methenyltetrahydrofolate  (intracellular)
   Genes: AZL_026930 or AZL_a09610 or MetaCyc_GBYD_3931_MONOMER

23. 5,10-methylenetetrahydrofolate:NADP+ oxidoreductase, EC 1.5.1.5
   (6R)-5,10-methylenetetrahydrofolate + NADP(+) ⇌ (6R)-5,10-methenyltetrahydrofolate + NADPH  (intracellular)
   Genes: AZL_026930 or AZL_a09610 or MetaCyc_GBYD_3931_MONOMER or MetaCyc_GBYD_2742_MONOMER

24. 5-Formyltetrahydrofolate cyclo-ligase (ADP-forming), EC 6.3.3.2
   H(+) + ATP + 5-Formyltetrahydrofolate ⇌ H(+) + (6R)-5,10-methenyltetrahydrofolate + ADP + phosphate  (intracellular)
   Genes: AZL_009740

25. S-Aminomethyldihydrolipoylprotein:(6S)-tetrahydrofolate aminomethyltransferase (ammonia-forming), EC 2.1.2.10
   H2O + (6R)-5,10-methenyltetrahydrofolate ⇌ H(+) + 5-Formyltetrahydrofolate  (intracellular)
   Genes: AZL_015880

26. 5,6,7,8-tetrahydrofolate:NADP+ oxidoreductase, EC 1.5.1.3
   2 H(+) + 2 NADPH + folate ⇌ 2 NADP(+) + (6S)-5,6,7,8-tetrahydrofolate  (intracellular)
   Genes: AZL_000160

27. 5-Formiminotetrahydrofolate:L-glutamate N-formiminotransferase, EC 2.1.2.5, 4.3.1.4
   L-glutamate + 5-formimidoyltetrahydrofolate(2-) ⇌ N-formimidoyl-L-glutamate(1-) + (6S)-5,6,7,8-tetrahydrofolate  (intracellular)
   Genes: AZL_c00060

28. 5,10-Methylenetetrahydrofolate:D-alanine 2-hydroxymethyltransferase, EC 2.1.2.7
   D-alanine zwitterion + (6R)-5,10-methylenetetrahydrofolate + H2O ⇌ 2-methylserine zwitterion + (6S)-5,6,7,8-tetrahydrofolate  (intracellular)
   Genes: AZL_010090 or AZL_015880 or AZL_a05960 or AZL_c01670

Genes: AZL_013090, AZL_c01530, AZL_002390, MetaCyc_GBYD_1330_MONOMER, MetaCyc_GBYD_242_MONOMER, AZL_019310, MetaCyc_GBYD_1961_MONOMER, AZL_010090, AZL_a05960, AZL_c01670, AZL_015880, MetaCyc_GBYD_4910_MONOMER, MetaCyc_GBYD_3557_MONOMER, MetaCyc_GBYD_1026_MONOMER, AZL_009220, MetaCyc_GBYD_938_MONOMER, AZL_a03620, AZL_a09590, MetaCyc_GBYD_3315_MONOMER, MetaCyc_GBYD_3929_MONOMER, AZL_000160, MetaCyc_GBYD_16_MONOMER, AZL_009190, MetaCyc_GBYD_935_MONOMER, AZL_026930, AZL_a09610, MetaCyc_GBYD_2742_MONOMER, MetaCyc_GBYD_3931_MONOMER, AZL_009740, AZL_024040, AZL_a06020, AZL_c00060

Subsystem: One carbon pool by folate